Protoheme biosynthesis in Flavobacterium columnare ATCC 49512

Class: Porphyrin-containing compound metabolism. Proteins placed by automatic annotation (unreviewed entries).

Sub-pathway: protoheme from protoporphyrin-IX
Step 1 of 1: protoporphyrin ferrochelatase (EC 4.98.1.1); coproporphyrin ferrochelatase (EC 4.99.1.9). Genes: hemH (FCOL_09435, G8XBB6)
  heme b + 2 H(+) = protoporphyrin IX + Fe(2+) [RHEA:22584]
  Fe-coproporphyrin III + 2 H(+) = coproporphyrin III + Fe(2+) [RHEA:49572]
